EMBL GEMs Streptococcus henryi DSM 19005: Glycerophospholipid metabolism
Organism: Streptococcus henryi DSM 19005
70 reactions and 8 genes.
The model file names no subsystems; reactions are grouped by the subsystem or pathway that their identifiers have in BiGG, VMH, KEGG or MetaCyc, so a group may be only a fragment of its pathway.

reaction | equation | compartment | EC | gene rule | PMID
ACPPAT120: Acyl-(acyl carrier protein):phosphate acyltransferase (C12:0) | Dodecanoyl-ACP (n-C12:0ACP) + H+ + Phosphate → Acyl carrier protein + Dodecanoly-phosphate (n-C12:0) | cytosol | - | WP_018163799.1 | -
APG3PAT120: Acyl-phosphate:glycerol-3-phosphate acyltransferase (C12:0) | Dodecanoly-phosphate (n-C12:0) + Glycerol 3-phosphate → 1-dodecanoyl-sn-glycerol 3-phosphate + H+ + Phosphate | cytosol | - | WP_026183214.1 | -
AGPAT120: 1-tetradecanoyl-sn-glycerol 3-phosphate O-acyltransferase (n-C12:0) | 1-dodecanoyl-sn-glycerol 3-phosphate + Dodecanoyl-ACP (n-C12:0ACP) → Acyl carrier protein + 1,2-didodecanoyl-sn-glycerol 3-phosphate | cytosol | 2.3.1.51 | - | -
DASYN120: CDP-diacylglycerol synthetase (n-C12:0) | CTP + H+ + 1,2-didodecanoyl-sn-glycerol 3-phosphate → CDP-1,2-didodecanoylglycerol + Diphosphate | cytosol | 2.7.7.41 | WP_018163853.1 | -
PGSA120: Phosphatidylglycerol synthase (n-C12:0) | CDP-1,2-didodecanoylglycerol + Glycerol 3-phosphate → CMP + H+ + Phosphatidylglycerophosphate (didodecanoyl, n-C12:0) | cytosol | 2.7.8.5 | WP_018164736.1 | -
ACPPAT140: Acyl-(acyl carrier protein):phosphate acyltransferase (C14:0) | H+ + Myristoyl-ACP (n-C14:0ACP) + Phosphate → Acyl carrier protein + Tetradecanoyl-phosphate (n-C14:0) | cytosol | - | WP_018163799.1 | -
APG3PAT140: Acyl-phosphate:glycerol-3-phosphate acyltransferase (C14:0) | Glycerol 3-phosphate + Tetradecanoyl-phosphate (n-C14:0) → 1-tetradecanoyl-sn-glycerol 3-phosphate + H+ + Phosphate | cytosol | - | WP_026183214.1 | -
AGPAT140: 1-tetradecanoyl-sn-glycerol 3-phosphate O-acyltransferase (n-C14:0) | 1-tetradecanoyl-sn-glycerol 3-phosphate + Myristoyl-ACP (n-C14:0ACP) → Acyl carrier protein + 1,2-ditetradecanoyl-sn-glycerol 3-phosphate | cytosol | 2.3.1.51 | - | -
DASYN140: CDP-diacylglycerol synthetase (n-C14:0) | CTP + H+ + 1,2-ditetradecanoyl-sn-glycerol 3-phosphate → CDP-1,2-ditetradecanoylglycerol + Diphosphate | cytosol | 2.7.7.41 | WP_018163853.1 | -
PSSA140: Phosphatidylserine syntase (n-C14:0) | CDP-1,2-ditetradecanoylglycerol + L-Serine → CMP + H+ + Phosphatidylserine (ditetradecanoyl, n-C14:0) | cytosol | - | - | -
PSD140: Phosphatidylserine decarboxylase (n-C14:0) | H+ + Phosphatidylserine (ditetradecanoyl, n-C14:0) → CO2 + Phosphatidylethanolamine (ditetradecanoyl, n-C14:0) | cytosol | - | - | -
ACPPAT141: Acyl-(acyl carrier protein):phosphate acyltransferase (C14:1) | H+ + Phosphate + Cis-tetradec-7-enoyl-[acyl-carrier protein] (n-C14:1) → Acyl carrier protein + Tetradecanoyl-phosphate (n-C14:1) | cytosol | - | WP_018163799.1 | -
APH141: Acylphosphatase (C14:1) | H2O + Tetradecanoyl-phosphate (n-C14:1) → 2 H+ + Phosphate + Tetradecenoate (n-C14:1) | cytosol | - | - | -
2AGPEAT141: 2-acyl-glycerophospho-ethanolamine acyltransferase (n-C14:1) | 2-Acyl-sn-glycero-3-phosphoethanolamine (n-C14:1) + ATP + Tetradecenoate (n-C14:1) → AMP + Phosphatidylethanolamine (ditetradec-7-enoyl, n-C14:1) + Diphosphate | cytosol | - | - | -
ACPPAT160: Acyl-(acyl carrier protein):phosphate acyltransferase (C16:0) | H+ + Palmitoyl-ACP (n-C16:0ACP) + Phosphate → Acyl carrier protein + Hexadecanoyl-phosphate (n-C16:0) | cytosol | - | WP_018163799.1 | -
APH160: Acylphosphatase (C16:0) | H2O + Hexadecanoyl-phosphate (n-C16:0) → 2 H+ + Hexadecanoate (n-C16:0) + Phosphate | cytosol | - | - | -
2AGPEAT160: 2-acyl-glycerophospho-ethanolamine acyltransferase (n-C16:0) | 2-Acyl-sn-glycero-3-phosphoethanolamine (n-C16:0) + ATP + Hexadecanoate (n-C16:0) → AMP + Phosphatidylethanolamine (dihexadecanoyl, n-C16:0) + Diphosphate | cytosol | 2.3.1.40 | - | -
ACPPAT161: Acyl-(acyl carrier protein):phosphate acyltransferase (C16:1) | H+ + Cis-hexadec-9-enoyl-[acyl-carrier protein] (n-C16:1) + Phosphate → Acyl carrier protein + Hexadecanoyl-phosphate (n-C16:1) | cytosol | - | WP_018163799.1 | -
APH161: Acylphosphatase (C16:1) | H2O + Hexadecanoyl-phosphate (n-C16:1) → 2 H+ + Hexadecenoate (n-C16:1) + Phosphate | cytosol | - | - | -
ACPPAT180: Acyl-(acyl carrier protein):phosphate acyltransferase (C18:0) | H+ + Octadecanoyl-ACP (n-C18:0ACP) + Phosphate → Acyl carrier protein + Octadecanoyl-phosphate (n-C18:0) | cytosol | - | WP_018163799.1 | -
APH180: Acylphosphatase (C18:0) | H2O + Octadecanoyl-phosphate (n-C18:0) → 2 H+ + Octadecanoate (n-C18:0) + Phosphate | cytosol | - | - | -
2AGPEAT180: 2-acyl-glycerophospho-ethanolamine acyltransferase (n-C18:0) | 2-Acyl-sn-glycero-3-phosphoethanolamine (n-C18:0) + ATP + Octadecanoate (n-C18:0) → AMP + Phosphatidylethanolamine (dioctadecanoyl, n-C18:0) + Diphosphate | cytosol | 2.3.1.40 | - | -
ACPPAT181: Acyl-(acyl carrier protein):phosphate acyltransferase (C18:1) | H+ + Cis-octadec-11-enoyl-[acyl-carrier protein] (n-C18:1) + Phosphate → Acyl carrier protein + Octadecanoyl-phosphate (n-C18:1) | cytosol | - | WP_018163799.1 | -
APH181: Acylphosphatase (C18:1) | H2O + Octadecanoyl-phosphate (n-C18:1) → 2 H+ + Octadecenoate (n-C18:1) + Phosphate | cytosol | - | - | -
2AGPEAT181: 2-acyl-glycerophospho-ethanolamine acyltransferase (n-C18:1) | 2-Acyl-sn-glycero-3-phosphoethanolamine (n-C18:1) + ATP + Octadecenoate (n-C18:1) → AMP + Phosphatidylethanolamine (dioctadec-11-enoyl, n-C18:1) + Diphosphate | cytosol | - | - | -
DAGK120: Diacylglycerol kinase (n-C12:0) | 1,2-Diacyl-sn-glycerol (didodecanoyl, n-C12:0) + ATP → ADP + H+ + 1,2-didodecanoyl-sn-glycerol 3-phosphate | cytosol | - | WP_018164152.1 or WP_018165717.1 | -
DAGK140: Diacylglycerol kinase (n-C14:0) | 1,2-Diacyl-sn-glycerol (ditetradecanoyl, n-C14:0) + ATP → ADP + H+ + 1,2-ditetradecanoyl-sn-glycerol 3-phosphate | cytosol | - | WP_018164152.1 or WP_018165717.1 | -
DAGK141: Diacylglycerol kinase (n-C14:1) | 1,2-Diacyl-sn-glycerol (ditetradec-7-enoyl, n-C14:1) + ATP → ADP + H+ + 1,2-ditetradec-7-enoyl-sn-glycerol 3-phosphate | cytosol | - | WP_018164152.1 | -
DAGK160: Diacylglycerol kinase (n-C16:0) | 1,2-Diacyl-sn-glycerol (dihexadecanoyl, n-C16:0) + ATP → ADP + H+ + 1,2-dihexadecanoyl-sn-glycerol 3-phosphate | cytosol | 2.7.1.107 | WP_018164152.1 or WP_018165717.1 | -
DASYN160: CDP-diacylglycerol synthetase (n-C16:0) | CTP + H+ + 1,2-dihexadecanoyl-sn-glycerol 3-phosphate → CDP-1,2-dihexadecanoylglycerol + Diphosphate | cytosol | 2.7.7.41 | WP_018163853.1 | -
CDPPT160 | CDP-1,2-dihexadecanoylglycerol + Myo-Inositol → CMP + H+ + Phosphatidyl 1D myo inositol | cytosol | - | - | -
DAGK161: Diacylglycerol kinase (n-C16:1) | 1,2-Diacyl-sn-glycerol (dihexadec-9-enoyl, n-C16:1) + ATP → ADP + H+ + 1,2-dihexadec-9-enoyl-sn-glycerol 3-phosphate | cytosol | - | WP_018164152.1 or WP_018165717.1 | -
DASYN161: CDP-diacylglycerol synthetase (n-C16:1) | CTP + H+ + 1,2-dihexadec-9-enoyl-sn-glycerol 3-phosphate → CDP-1,2-dihexadec-9-enoylglycerol + Diphosphate | cytosol | 2.7.7.41 | WP_018163853.1 | -
PGSA161: Phosphatidylglycerol synthase (n-C16:1) | CDP-1,2-dihexadec-9-enoylglycerol + Glycerol 3-phosphate → CMP + H+ + Phosphatidylglycerophosphate (dihexadec-9-enoyl, n-C16:1) | cytosol | 2.7.8.5 | WP_018164736.1 | -
DAGK180: Diacylglycerol kinase (n-C18:0) | 1,2-Diacyl-sn-glycerol (dioctadecanoyl, n-C18:0) + ATP → ADP + H+ + 1,2-dioctadecanoyl-sn-glycerol 3-phosphate | cytosol | - | WP_018164152.1 or WP_018165717.1 | -
DASYN180: CDP-diacylglycerol synthetase (n-C18:0) | CTP + H+ + 1,2-dioctadecanoyl-sn-glycerol 3-phosphate → CDP-1,2-dioctadecanoylglycerol + Diphosphate | cytosol | 2.7.7.41 | WP_018163853.1 | -
PGSA180: Phosphatidylglycerol synthase (n-C18:0) | CDP-1,2-dioctadecanoylglycerol + Glycerol 3-phosphate → CMP + H+ + Phosphatidylglycerophosphate (dioctadecanoyl, n-C18:0) | cytosol | 2.7.8.5 | WP_018164736.1 | -
DAGK181: Diacylglycerol kinase (n-C18:1) | 1,2-Diacyl-sn-glycerol (dioctadec-11-enoyl, n-C18:1) + ATP → ADP + H+ + 1,2-dioctadec-11-enoyl-sn-glycerol 3-phosphate | cytosol | - | WP_018164152.1 or WP_018165717.1 | -
DASYN181: CDP-diacylglycerol synthetase (n-C18:1) | CTP + H+ + 1,2-dioctadec-11-enoyl-sn-glycerol 3-phosphate → CDP-1,2-dioctadec-11-enoylglycerol + Diphosphate | cytosol | 2.7.7.41 | WP_018163853.1 | -
PGSA181: Phosphatidylglycerol synthase (n-C18:1) | CDP-1,2-dioctadec-11-enoylglycerol + Glycerol 3-phosphate → CMP + H+ + Phosphatidylglycerophosphate (dioctadec-11-enoyl, n-C18:1) | cytosol | 2.7.8.5 | WP_018164736.1 | -
LPLIPAL2E140: Lysophospholipase L2 (2-acylglycerophosphoethanolamine, n-C14:0) | 2-Acyl-sn-glycero-3-phosphoethanolamine (n-C14:0) + H2O → Sn-Glycero-3-phosphoethanolamine + H+ + Tetradecanoate (n-C14:0) | cytosol | - | - | -
GPDDA2: Glycerophosphodiester phosphodiesterase (Glycerophosphoethanolamine) | Sn-Glycero-3-phosphoethanolamine + H2O → Ethanolamine + Glycerol 3-phosphate + H+ | cytosol | 3.1.4.46 | WP_018165013.1 | -
G3PD1: Glycerol-3-phosphate dehydrogenase (NAD) | Glycerol 3-phosphate + Nicotinamide adenine dinucleotide ⇌ Dihydroxyacetone phosphate + H+ + Nicotinamide adenine dinucleotide - reduced | cytosol | 1.1.1.94 | WP_018164009.1 | -
LPLIPAL2G120: Lysophospholipase L2 (2-acylglycerophosphoglycerol, n-C12:0) | 2-Acyl-sn-glycero-3-phosphoglycerol (n-C12:0) + H2O → Dodecanoate (n-C12:0) + Glycerophosphoglycerol + H+ | cytosol | - | - | -
2AGPEAT120: 2-acyl-glycerophospho-ethanolamine acyltransferase (n-C12:0) | 2-Acyl-sn-glycero-3-phosphoethanolamine (n-C12:0) + ATP + Dodecanoate (n-C12:0) → AMP + Phosphatidylethanolamine (didodecanoyl, n-C12:0) + Diphosphate | cytosol | - | - | -
GPDDA4: Glycerophosphodiester phosphodiesterase (Glycerophosphoglycerol) | Glycerophosphoglycerol + H2O → Glycerol + Glycerol 3-phosphate + H+ | cytosol | 3.1.4.46 | WP_018165013.1 | -
PAPA120pp: Phosphatidate phosphatase (periplasmic, n-C12:0) | H2O + 1,2-didodecanoyl-sn-glycerol 3-phosphate → 1,2-Diacyl-sn-glycerol (didodecanoyl, n-C12:0) + Phosphate | periplasm | - | - | -
PAPA140pp: Phosphatidate phosphatase (periplasmic, n-C14:0) | H2O + 1,2-ditetradecanoyl-sn-glycerol 3-phosphate → 1,2-Diacyl-sn-glycerol (ditetradecanoyl, n-C14:0) + Phosphate | periplasm | - | - | -
PAPA141pp: Phosphatidate phosphatase (periplasmic, n-C14:1) | H2O + 1,2-ditetradec-7-enoyl-sn-glycerol 3-phosphate → 1,2-Diacyl-sn-glycerol (ditetradec-7-enoyl, n-C14:1) + Phosphate | periplasm | - | - | -
PAPA160pp: Phosphatidate phosphatase (periplasmic, n-C16:0) | H2O + 1,2-dihexadecanoyl-sn-glycerol 3-phosphate → 1,2-Diacyl-sn-glycerol (dihexadecanoyl, n-C16:0) + Phosphate | periplasm | 3.1.3.4 | - | -
PGPP120pp: Phosphatidylglycerol phosphate phosphatase (periplasm, n-C14:0) | H2O + Phosphatidylglycerophosphate (didodecanoyl, n-C12:0) → Phosphatidylglycerol (didodecanoyl, n-C12:0) + Phosphate | periplasm | 3.1.3.27 | - | -
PLIPA1G120pp: Phospholipase A1 (phosphatidylglycerol, n-C12:0) (periplasm) | H2O + Phosphatidylglycerol (didodecanoyl, n-C12:0) → 2-Acyl-sn-glycero-3-phosphoglycerol (n-C12:0) + Dodecanoate (n-C12:0) + H+ | periplasm | - | - | -
PGPP161pp: Phosphatidylglycerol phosphate phosphatase (periplasm, n-C16:1) | H2O + Phosphatidylglycerophosphate (dihexadec-9-enoyl, n-C16:1) → Phosphatidylglycerol (dihexadec-9-enoyl, n-C16:1) + Phosphate | periplasm | 3.1.3.27 | - | -
CLPNS161pp: Cardiolipin synthase (periplasmic, n-C16:1) | 2 Phosphatidylglycerol (dihexadec-9-enoyl, n-C16:1) ⇌ Cardiolipin (tetrahexadec-9-enoyl, n-C16:1) + Glycerol | periplasm | - | - | -
CLPNH161pp: Cardiolipin hydrolase (periplasm, n-C16:1) | Cardiolipin (tetrahexadec-9-enoyl, n-C16:1) + H2O → H+ + 1,2-dihexadec-9-enoyl-sn-glycerol 3-phosphate + Phosphatidylglycerol (dihexadec-9-enoyl, n-C16:1) | periplasm | - | - | -
PAPA161pp: Phosphatidate phosphatase (periplasmic, n-C16:1) | H2O + 1,2-dihexadec-9-enoyl-sn-glycerol 3-phosphate → 1,2-Diacyl-sn-glycerol (dihexadec-9-enoyl, n-C16:1) + Phosphate | periplasm | - | - | -
CLPNS180pp: Cardiolipin synthase (periplasmic, n-C18:0) | 2 Phosphatidylglycerol (dioctadecanoyl, n-C18:0) ⇌ Cardiolipin (tetraoctadecanoyl, n-C18:0) + Glycerol | periplasm | - | - | -
CLPNH180pp: Cardiolipin hydrolase (periplasm, n-C18:0) | Cardiolipin (tetraoctadecanoyl, n-C18:0) + H2O → H+ + 1,2-dioctadecanoyl-sn-glycerol 3-phosphate + Phosphatidylglycerol (dioctadecanoyl, n-C18:0) | periplasm | - | - | -
PAPA180pp: Phosphatidate phosphatase (periplasmic, n-C18:0) | H2O + 1,2-dioctadecanoyl-sn-glycerol 3-phosphate → 1,2-Diacyl-sn-glycerol (dioctadecanoyl, n-C18:0) + Phosphate | periplasm | - | - | -
CLPNS181pp: Cardiolipin synthase (periplasmic, n-C18:1) | 2 Phosphatidylglycerol (dioctadec-11-enoyl, n-C18:1) ⇌ Cardiolipin (tetraoctadec-11-enoyl, n-C18:1) + Glycerol | periplasm | - | - | -
CLPNH181pp: Cardiolipin hydrolase (periplasm, n-C18:1) | Cardiolipin (tetraoctadec-11-enoyl, n-C18:1) + H2O → H+ + 1,2-dioctadec-11-enoyl-sn-glycerol 3-phosphate + Phosphatidylglycerol (dioctadec-11-enoyl, n-C18:1) | periplasm | - | - | -
PAPA181pp: Phosphatidate phosphatase (periplasmic, n-C18:1) | H2O + 1,2-dioctadec-11-enoyl-sn-glycerol 3-phosphate → 1,2-Diacyl-sn-glycerol (dioctadec-11-enoyl, n-C18:1) + Phosphate | periplasm | - | - | -
PGPP180pp: Phosphatidylglycerol phosphate phosphatase (periplasm, n-C18:0) | H2O + Phosphatidylglycerophosphate (dioctadecanoyl, n-C18:0) → Phosphatidylglycerol (dioctadecanoyl, n-C18:0) + Phosphate | periplasm | 3.1.3.27 | - | -
PGPP181pp: Phosphatidylglycerol phosphate phosphatase (periplasm, n-C18:1) | H2O + Phosphatidylglycerophosphate (dioctadec-11-enoyl, n-C18:1) → Phosphatidylglycerol (dioctadec-11-enoyl, n-C18:1) + Phosphate | periplasm | 3.1.3.27 | - | -
PLIPA1E120pp: Phospholipase A1 (phosphatidylethanolamine, n-C12:0) (periplasm) | H2O + Phosphatidylethanolamine (didodecanoyl, n-C12:0) → 2-Acyl-sn-glycero-3-phosphoethanolamine (n-C12:0) + Dodecanoate (n-C12:0) + H+ | periplasm | - | - | -
PLIPA1E140pp: Phospholipase A1 (phosphatidylethanolamine, n-C14:0) (periplasm) | H2O + Phosphatidylethanolamine (ditetradecanoyl, n-C14:0) → 2-Acyl-sn-glycero-3-phosphoethanolamine (n-C14:0) + H+ + Tetradecanoate (n-C14:0) | periplasm | - | - | -
PLIPA1E141pp: Phospholipase A1 (phosphatidylethanolamine, n-C14:1) (periplasm) | H2O + Phosphatidylethanolamine (ditetradec-7-enoyl, n-C14:1) → 2-Acyl-sn-glycero-3-phosphoethanolamine (n-C14:1) + H+ + Tetradecenoate (n-C14:1) | periplasm | - | - | -
PLIPA1E160pp: Phospholipase A1 (phosphatidylethanolamine, n-C16:0) (periplasm) | H2O + Phosphatidylethanolamine (dihexadecanoyl, n-C16:0) → 2-Acyl-sn-glycero-3-phosphoethanolamine (n-C16:0) + H+ + Hexadecanoate (n-C16:0) | periplasm | 3.1.1.32 | - | -
PLIPA1E180pp: Phospholipase A1 (phosphatidylethanolamine, n-C18:0) (periplasm) | H2O + Phosphatidylethanolamine (dioctadecanoyl, n-C18:0) → 2-Acyl-sn-glycero-3-phosphoethanolamine (n-C18:0) + H+ + Octadecanoate (n-C18:0) | periplasm | 3.1.1.32 | - | -
PLIPA1E181pp: Phospholipase A1 (phosphatidylethanolamine, n-C18:1) (periplasm) | H2O + Phosphatidylethanolamine (dioctadec-11-enoyl, n-C18:1) → 2-Acyl-sn-glycero-3-phosphoethanolamine (n-C18:1) + H+ + Octadecenoate (n-C18:1) | periplasm | - | - | -

Genes: WP_018163799.1, WP_026183214.1, WP_018164152.1, WP_018165717.1, WP_018163853.1, WP_018164009.1, WP_018165013.1, WP_018164736.1